A KEGG organism pathway
Organism: Rhodovastum atsumiense (Prokaryotes > Bacteria > Alphaproteobacteria > Rhodovastum)
The steps and any description are KEGG's general ones. This genome's genes are matched to them by orthology.

## Reaction sequence 1
(1) L-Glutamate => N-Acetyl-L-glutamate. Acetyl-CoA + L-Glutamate <=> CoA + N-Acetyl-L-glutamate (R00259, EC 2.3.1.1). Catalysed by glutamate N-acetyltransferase / amino-acid N-acetyltransferase: argJ (RHOA_5620).
(2) N-Acetyl-L-glutamate => N-Acetyl-L-glutamate 5-phosphate. ATP + N-Acetyl-L-glutamate <=> ADP + N-Acetyl-L-glutamate 5-phosphate (R02649, EC 2.7.2.8). Catalysed by acetylglutamate kinase: argB (RHOA_1438).
(3) N-Acetyl-L-glutamate 5-phosphate => N-Acetyl-L-glutamate 5-semialdehyde. N-Acetyl-L-glutamate 5-semialdehyde + Orthophosphate + NADP+ <=> N-Acetyl-L-glutamate 5-phosphate + NADPH + H+ (R03443, EC 1.2.1.38). Catalysed by N-acetyl-gamma-glutamyl-phosphate reductase: argC (RHOA_1064).
(4) N-Acetyl-L-glutamate 5-semialdehyde => N-Acetylornithine. N-Acetylornithine + 2-Oxoglutarate <=> N-Acetyl-L-glutamate 5-semialdehyde + L-Glutamate (R02283, EC 2.6.1.11). Catalysed by acetylornithine/N-succinyldiaminopimelate aminotransferase: argD (RHOA_2046).
(5) N-Acetylornithine => L-Ornithine. N-Acetylornithine + H2O <=> Acetate + L-Ornithine (R00669, EC 3.5.1.16). Catalysed by acetylornithine deacetylase: RHOA_2598, RHOA_4273. Alternatively: N-Acetylornithine + L-Glutamate <=> L-Ornithine + N-Acetyl-L-glutamate (R02282, EC 2.3.1.35). Catalysed by glutamate N-acetyltransferase / amino-acid N-acetyltransferase: argJ.

## Reaction sequence 2
(1) Carbamoyl phosphate + L-Ornithine => L-Citrulline. Carbamoyl phosphate + L-Ornithine <=> Orthophosphate + L-Citrulline (R01398, EC 2.1.3.3). Catalysed by ornithine carbamoyltransferase: argF (RHOA_2045).
(2) L-Citrulline + L-Aspartate => N-(L-Arginino)succinate. ATP + L-Citrulline + L-Aspartate <=> AMP + Diphosphate + N-(L-Arginino)succinate (R01954, EC 6.3.4.5). Catalysed by argininosuccinate synthase: argG (RHOA_1848).
(3) N-(L-Arginino)succinate => L-Arginine + Fumarate. N-(L-Arginino)succinate <=> Fumarate + L-Arginine (R01086, EC 4.3.2.1). Catalysed by argininosuccinate lyase: argH (RHOA_0368), argH (RHOA_1959).

## Reaction sequence 3 (genes listed for only part of it)
(1) Ammonia => L-Glutamine. ATP + L-Glutamate + Ammonia <=> ADP + Orthophosphate + L-Glutamine (R00253, EC 6.3.1.2). Catalysed by glutamine synthetase: glnT (RHOA_2529), glnA (RHOA_3156).
(2) L-Glutamine => Carbamoyl phosphate. 2 ATP + L-Glutamine + HCO3- + H2O <=> 2 ADP + Orthophosphate + L-Glutamate + Carbamoyl phosphate (R00575, EC 6.3.5.5). Catalysed by carbamoyl-phosphate synthase large subunit: carB (RHOA_6112); carbamoyl-phosphate synthase small subunit: carA (RHOA_6110).
(3) Carbamoyl phosphate => L-Citrulline. Reaction R01398 (argF), as in step 1 of reaction sequence 2.
(4) L-Citrulline => N-(L-Arginino)succinate. Reaction R01954 (argG), as in step 2 of reaction sequence 2.
(5) N-(L-Arginino)succinate => L-Arginine. Reaction R01086 (argH), as in step 3 of reaction sequence 2.
(6) L-Arginine => CO2 + Ammonia. Reaction R13308. No gene is listed for this step.

## Further reactions
* N-Acetyl-L-citrulline => L-Citrulline. N-Acetyl-L-citrulline + H2O <=> Acetate + L-Citrulline (R09107, EC 3.5.1.16). Catalysed by acetylornithine deacetylase: RHOA_2598, RHOA_4273.
* L-Glutamate <=> Ammonia. L-Glutamate + NAD+ + H2O <=> 2-Oxoglutarate + Ammonia + NADH + H+ (R00243, EC 1.4.1.3). Catalysed by glutamate dehydrogenase (NAD(P)+): gdhA (RHOA_5340).
* L-Glutamate <=> Ammonia. L-Glutamate + NADP+ + H2O <=> 2-Oxoglutarate + Ammonia + NADPH + H+ (R00248, EC 1.4.1.3). Catalysed by glutamate dehydrogenase (NAD(P)+): gdhA.
* L-Glutamine => Ammonia. L-Glutamine + H2O <=> L-Glutamate + Ammonia (R00256, EC 3.5.1.2, 6.3.5.5). Catalysed by carbamoyl-phosphate synthase large subunit: carB; carbamoyl-phosphate synthase small subunit: carA; phosphoribosylformylglycinamidine synthase subunit PurQ / glutaminase: purQ (RHOA_2843).
* Urea => Ammonia + HCO3-. Urea + 2 H2O <=> HCO3- + 2 Ammonia (R13420, EC 3.5.1.5). Catalysed by urease subunit alpha: ureC (RHOA_0657); urease subunit beta: ureB (RHOA_0656); urease subunit gamma: ureA (RHOA_0655).
* 2-Oxoglutarate => L-Glutamate. L-Aspartate + 2-Oxoglutarate <=> Oxaloacetate + L-Glutamate (R00355, EC 2.6.1.1). Catalysed by aspartate aminotransferase: aatB (RHOA_0391), RHOA_2836, RHOA_2837.

## Compounds on the reference map, across all species
CO2; Ammonia; L-Glutamate; 2-Oxoglutarate; L-Aspartate; L-Arginine; L-Glutamine; L-Ornithine; Urea; Fumarate; Carbamoyl phosphate; HCO3-; L-Citrulline; N-Acetylornithine; N-Acetyl-L-glutamate; Urea-1-carboxylate; N-Acetyl-L-glutamate 5-semialdehyde; N-(L-Arginino)succinate; N-Acetyl-L-glutamate 5-phosphate; N-Acetyl-L-citrulline; LysW-L-glutamate; LysW-L-glutamyl 5-phosphate; LysW-L-glutamate 5-semialdehyde; LysW-L-ornithine

This pathway is Arginine biosynthesis - Rhodovastum atsumiense.
KEGG pathway rap00220
Class: Metabolism > Amino acid metabolism

## Modules complete in this genome
* Ornithine biosynthesis, glutamate => ornithine (M00028)
* Arginine biosynthesis, ornithine => arginine (M00844)

## Related pathways
* Citrate cycle (TCA cycle); Pyrimidine metabolism; Alanine, aspartate and glutamate metabolism; Arginine and proline metabolism; D-Amino acid metabolism; Nitrogen metabolism
